CFAP45: predicted functional interactions
Reactome functional interaction network. Organism: Homo sapiens.

CFAP45 has a predicted functional interaction (classifier score) with ENKUR (0.89), TEKT2 (0.89).